Organism: Actinokineospora UTMC 2448, genome GCF_024760565.1 (Actinomycetota); 10 of 11 orthologous groups of one pathway present.

- IlvA, Threonine deaminase (COG1171; EC 4.3.1.19): Actkin_RS02220 (WP_258905675.1, 314 aa), Actkin_RS25105 (WP_258904471.1, 291 aa)
  L-threonine = 2-oxobutanoate + NH4(+)
- IlvB, Acetolactate synthase large subunit (COG0028; EC 2.2.1.6): Actkin_RS07555 (WP_258906492.1, 513 aa), Actkin_RS24995 (WP_258904459.1, 610 aa)
  2 pyruvate + H(+) = (2S)-2-acetolactate + CO2
- IlvH, Acetolactate synthase small subunit (COG0440; EC 2.2.1.6): Actkin_RS25000 (WP_189213427.1, 168 aa)
  2 pyruvate + H(+) = (2S)-2-acetolactate + CO2
- IlvC, Ketol-acid reductoisomerase (COG0059; EC 1.1.1.86): Actkin_RS25005 (WP_189213428.1, 337 aa)
  (1) (2R)-2,3-dihydroxy-3-methylbutanoate + NADP(+) = (2S)-2-acetolactate + NADPH + H(+). (2) (2R,3R)-2,3-dihydroxy-3-methylpentanoate + NADP(+) = (S)-2-ethyl-2-hydroxy-3-oxobutanoate + NADPH + H(+)
- IlvD, Dihydroxyacid dehydratase (COG0129; EC 4.2.1.9): Actkin_RS05540 (WP_258906221.1, 625 aa), Actkin_RS24985 (WP_258904457.1, 614 aa)
  (2R)-2,3-dihydroxy-3-methylbutanoate = 3-methyl-2-oxobutanoate + H2O
- LeuA, Isopropylmalate synthase (COG0119; EC 2.3.3.13): Actkin_RS01220 (WP_258905539.1, 594 aa), Actkin_RS24940 (WP_258904451.1, 539 aa), Actkin_RS28305 (WP_189209732.1, 312 aa)
  3-methyl-2-oxobutanoate + acetyl-CoA + H2O = (2S)-2-isopropylmalate + CoA + H(+)
- LeuC, 3-isopropylmalate dehydratase large subunit (COG0065; EC 4.2.1.33): Actkin_RS24835 (WP_258904439.1, 467 aa)
  (2R,3S)-3-isopropylmalate = (2S)-2-isopropylmalate
- LeuD, 3-isopropylmalate dehydratase small subunit (COG0066; EC 4.2.1.33): Actkin_RS24830 (WP_258904438.1, 200 aa)
  (2R,3S)-3-isopropylmalate = (2S)-2-isopropylmalate
- IlvE, Branched-chain amino acid aminotransferase (COG0115; EC 2.6.1.42): Actkin_RS07760 (WP_189211974.1, 363 aa), Actkin_RS23120 (WP_258904240.1, 246 aa), Actkin_RS31275 (WP_189209227.1, 281 aa)
  L-leucine + 2-oxoglutarate = 4-methyl-2-oxopentanoate + L-glutamate
- AspB, Alanine aminotransferase (COG0436; EC 2.6.1.2): Actkin_RS03970 (WP_189208356.1, 359 aa), Actkin_RS07860 (WP_229787078.1, 390 aa), Actkin_RS12520 (WP_258907913.1, 371 aa), Actkin_RS16605 (WP_258903301.1, 422 aa), Actkin_RS30760 (WP_258905173.1, 388 aa), Actkin_RS31740 (WP_189209146.1, 383 aa)
  L-alanine + 2-oxoglutarate = pyruvate + L-glutamate
Not found in this genome: TyrB (COG1448)

Pathway or system: Isoleucine, leucine, valine biosynthesis.
